Glutathione metabolism in Prevotella veroralis F0319
Subsystem of AGORA2 Prevotella veroralis F0319, a genome-scale metabolic model of Prevotella veroralis F0319, version 2.01. It holds 4 reactions and 10 genes.
Reactions are grouped by the subsystem they have in other AGORA2 strains.

- L-cysteinylglycine + Water -> L-cysteine + Glycine in the cytoplasm. Alanyl Aminopeptidase (Cys-Gly) (EC 3.4.11.1, 3.4.11.2, 3.4.11.23, 3.4.13.-, 3.4.13.18), encoded by HMPREF0973_RS08870 or HMPREF0973_RS08030 or HMPREF0973_RS07680 or HMPREF0973_RS03070.
- 15(S)-HPETE(1-) + 2 Reduced glutathione <-> Oxidized glutathione + Water + (15S)-15-Hydroxy-5,8,11-cis-13-trans-eicosatetraenoate in the cytoplasm. Glutathione: 15-HPETE oxidoreductase, encoded by WP_004382601.1 or HMPREF0973_RS03745 or WP_004383670.1 or WP_004383009.1.
- 2 Reduced glutathione + Hydrogen peroxide -> Oxidized glutathione + 2 Water in the cytoplasm. Glutathione Peroxidase (EC 1.11.1.9), encoded by HMPREF0973_RS03745 or WP_004382601.1 or WP_004383009.1 or WP_004383670.1 or WP_004383670.1 or WP_004383009.1 or WP_004382601.1 or HMPREF0973_RS03745.
- N1,N8-Bis(glutathionyl)spermidine + Hydroperoxide <-> Water + ROH + Trypanothione disulfide in the cytoplasm. trypanothione:hydroperoxide oxidoreductase, encoded by WP_018910995.1 or WP_004382815.1.